One subsystem of EMBL GEMs Bacillus fastidiosus NBRC 101226, a genome-scale metabolic model of Bacillus fastidiosus NBRC 101226: 3 reactions and 7 genes.
The model file names no subsystems; reactions are grouped by the subsystem or pathway that their identifiers have in BiGG, VMH, KEGG or MetaCyc, so a group may be only a fragment of its pathway.

1. Acyl-CoA dehydrogenase (butanoyl-CoA), EC 1.3.99.2
   Crotonoyl-CoA + H+ + Nicotinamide adenine dinucleotide - reduced => Butanoyl-CoA + Nicotinamide adenine dinucleotide  (cytosol)
   Genes: BFA01S_RS02045 [WP_066225203_1] or BFA01S_RS13595 [WP_066231393_1] or BFA01S_RS15420 [WP_066232492_1] or BFA01S_RS16570 [WP_066233158_1] or BFA01S_RS16575 [WP_066233161_1]

2. Acyl-CoA dehydrogenase (hexanoyl-CoA), EC 1.3.1.44
   H+ + Trans-Hex-2-enoyl-CoA + Nicotinamide adenine dinucleotide - reduced => Hexanoyl-CoA (n-C6:0CoA) + Nicotinamide adenine dinucleotide  (cytosol)
   Genes: BFA01S_RS16570 [WP_066233158_1] or BFA01S_RS16575 [WP_066233161_1]

3. Fatty acid  CoA ligase  tetradecanoate
   ATP + Coenzyme A + Tetradecanoate (n-C14:0) => AMP + Diphosphate + Tetradecanoyl-CoA (n-C14:0CoA)  (cytosol)
   Genes: BFA01S_RS05030 [WP_066226530_1] or BFA01S_RS08650 [WP_066228493_1]

Subsystem: Fatty Acid Degradation